A KEGG organism pathway
Organism: Phascolarctos cinereus (koala) (Eukaryotes > Animals > Mammals > other Metatheria)
Projected from a reference pathway through KEGG orthologs, so not all of it need apply to this organism.

## Interactions and regulation (reference wiring, genes placed by orthology)
Key: -> activation, -| inhibition, => induced expression, =| repressed expression, --- binding, -+- dissociation, ..> indirect effect, -/- lost interaction, ... state change.
LAMC3 group (LAMC3, LAMB4, LAMA1, LAMA2, LAMA3, LAMA5, LAMA4, LAMB1, LAMB2, LAMB3, LAMC1, LAMC2, LOC110216959) -> the complex of ITGB1 + ITGA3
VCAM1 -> the complex of ITGA9 + ITGB1
FN1 -> the complex of ITGB1 + ITGA5
FN1 -> the complex of ITGAV + ITGB1
COL1A1 group (COL1A1, COL1A2, COL2A1, COL4A5, COL4A2, COL4A1, COL4A3, COL4A4, COL6A3, COL6A2, COL6A1, COL6A5, COL6A6, COL9A3, COL9A2, COL9A1, LOC110209064) -> the complex of ITGB1 + ITGA1
LAMC3 group -> the complex of ITGB1 + ITGA1
COL1A1 group -> the complex of ITGA2 + ITGB1
LAMC3 group -> the complex of ITGA2 + ITGB1
CHAD -> the complex of ITGA2 + ITGB1
RELN -> the complex of ITGB1 + ITGA3
THBS2 group (THBS2, THBS3, THBS4, COMP, THBS1) -> the complex of ITGB1 + ITGA3
LAMC3 group -> the complex of ITGB1 + ITGA6
SPP1 -> the complex of ITGA9 + ITGB1
TNR group (TNR, TNN, TNXB, TNC) -> the complex of ITGA9 + ITGB1
VCAM1 -> the complex of ITGB1 + ITGA4
ICAM4 -> the complex of ITGB1 + ITGA4
MADCAM1 -> the complex of ITGB1 + ITGA4
CDH1 -> the complex of ITGAE + ITGB7
ICAM2 group (ICAM2, ICAM3, ICAM4, LOC110214227) -> the complex of ITGAL + ITGB2
C3 -> the complex of LOC110220501 + ITGB2
ICAM4/LOC110214227 -> the complex of LOC110220501 + ITGB2
FGA/FGB/FGG -> the complex of LOC110220501 + ITGB2
FN1 -> the complex of ITGA8 + ITGB1
VTN -> the complex of ITGA8 + ITGB1
TNR group -> the complex of ITGA8 + ITGB1
FBN1 -> the complex of ITGB1 + ITGA5
DSPP -> the complex of ITGB1 + ITGA5
SPP1 -> the complex of ITGB1 + ITGA5
THBS2 group -> the complex of ITGB1 + ITGA5
SPP1 -> the complex of ITGAV + ITGB1
VTN -> the complex of ITGAV + ITGB1
VTN -> the complex of ITGAV + ITGB3
FN1 -> the complex of ITGAV + ITGB3
VWF -> the complex of ITGAV + ITGB3
SPP1 -> the complex of ITGAV + ITGB3
COL1A1 group -> the complex of ITGA10 + ITGB1
COL1A1 group -> the complex of ITGA11 + ITGB1
LAMC3 group -> the complex of ITGB1 + ITGA7
LAMC3 group -> the complex of ITGA6 + ITGB4
FN1 -> the complex of ITGA4 + ITGB7
FN1 -> the complex of ITGB1 + ITGA4
SPP1 -> the complex of ITGB1 + ITGA4
THBS2 group -> the complex of ITGB1 + ITGA4
MADCAM1 -> the complex of ITGA4 + ITGB7
VCAM1 -> the complex of ITGA4 + ITGB7
C3 -> the complex of ITGAX + ITGB2
ICAM4/LOC110214227 -> the complex of ITGAX + ITGB2
FGA/FGB/FGG -> the complex of ITGAX + ITGB2
ICAM3 -> the complex of 110220458 [ITGAD] + ITGB2
VCAM1 -> the complex of 110220458 [ITGAD] + ITGB2
FGA/FGB/FGG -> the complex of 110220458 [ITGAD] + ITGB2
the complex of NPNT + FREM1/FREM2 + FRAS1 -> the complex of ITGA8 + ITGB1
FN1 -> the complex of ITGA2B + ITGB3
VWF -> the complex of ITGA2B + ITGB3
THBS2 group -> the complex of ITGA2B + ITGB3
FGA/FGB/FGG -> the complex of ITGA2B + ITGB3
THBS2 group -> the complex of ITGAV + ITGB3
VTN -> the complex of ITGAV + ITGB5
IBSP -> the complex of ITGAV + ITGB5
SPP1 -> the complex of ITGAV + ITGB5
DMP1 -> the complex of ITGAV + ITGB3
FGA/FGB/FGG -> the complex of ITGAV + ITGB3
TGFB1 -> the complex of ITGAV + ITGB5
SPP1 -> the complex of ITGA4 + ITGB7
FN1 -> the complex of 110220458 [ITGAD] + ITGB2
VTN -> the complex of ITGA2B + ITGB3
FN1 -> the complex of ITGB6 + ITGAV
TNR group -> the complex of ITGB6 + ITGAV
FN1 -> the complex of ITGB8 + ITGAV
DSPP -> the complex of ITGB6 + ITGAV
TGFB1 -> the complex of ITGB6 + ITGAV
TGFB1 -> the complex of ITGB8 + ITGAV
CHAD group (LAMC3, CHAD, COL1A1, COL1A2, COL2A1, COL4A5, COL4A2, COL4A1, COL4A3, COL4A4, COL6A3, COL6A2, COL6A1, COL6A5, COL6A6, COL9A3, COL9A2, COL9A1, THBS2, THBS3, THBS4, COMP, FREM1, FREM2, DMP1, DSPP, FBN1, FGA, FGB, FGG, LAMB4, FN1, NPNT, LAMA1, LAMA2, TNR, TNN, TNXB, TNC, IBSP, ICAM2, ICAM3, ICAM4, LAMA3, LAMA5, LAMA4, LAMB1, LAMB2, LAMB3, LAMC1, LAMC2, RELN, SPP1, TGFB1, THBS1, C3, VCAM1, VTN, VWF, FRAS1, MADCAM1, CDH1, LOC110209064, LOC110214227, LOC110216959) -> the complex of ITGB1 group (ITGB1, ITGB2, ITGB3, ITGB4, ITGB5, ITGB6, ITGB7, ITGB8) + ITGA11 group (ITGA11, ITGA6, ITGA1, ITGA2, ITGA2B, ITGA3, ITGA4, ITGA5, ITGA7, ITGA9, ITGAE, ITGAL, ITGAV, ITGAX, ITGA10, ITGA8, 110220458 [ITGAD], LOC110220501)
the complex of ITGB1 group + ITGA11 group -> FLNA/FLNB; TLN2/TLN1; VCL; PXN; ACTN4/ACTN1; FERMT2/FERMT1/FERMT3; the complex of PARVB/PARVG/PARVA + LIMS2/LIMS1 + ILK; PTK2; SRC
PXN -> ACTG1 group (ACTG1, ACTB, 110205635 [ACTB_G1], 110214034 [ACTB_G1])
VCL -> ACTG1 group
TLN2/TLN1 -> ACTG1 group
FLNA/FLNB -> ACTG1 group
the complex of PARVB/PARVG/PARVA + LIMS2/LIMS1 + ILK -> ACTG1 group; ARHGEF6
ARHGEF6 -> RAC1/RAC2/RAC3; CDC42
CDC42 -> ACTG1 group (indirect effect)
RAC1/RAC2/RAC3 -> ACTG1 group (indirect effect)
ACTN4/ACTN1 -> ACTG1 group
SRC -> PIK3R3 group (PIK3R3, PIK3R1, PIK3R2, PIK3CD, PIK3CA, PIK3CB)
PIK3R3 group -> AKT2/AKT1/AKT3 (indirect effect)
AKT2/AKT1/AKT3 -> MTOR (phosphorylation)
PTK2 -> PIK3R3 group
ILK -| GSK3B (phosphorylation)
ILK -> AKT2/AKT1/AKT3 (phosphorylation)
GSK3B -| CTNNB1 (phosphorylation)
CTNNB1 -> CCND1/CCND2/CCND3 (indirect effect)
EGF group (EGF, VEGFC, VEGFD, HGF, IGF1, PDGFA, PDGFB, PGF, PDGFC, PDGFD, VEGFA, VEGFB) -> EGFR group (EGFR, ERBB2, FLT1, FLT4, IGF1R, KDR, MET, PDGFRA, PDGFRB, 110203184 [FLT1])
EGFR group --- NCK2
NCK2 --- LIMS2/LIMS1

## Genes
PIK3CD (110199476): phosphatidylinositol 4,5-bisphosphate 3-kinase catalytic subunit delta isoform [K00922; EC 2.7.1.153]
PIK3CA (110204454): phosphatidylinositol 4,5-bisphosphate 3-kinase catalytic subunit alpha isoform [K00922; EC 2.7.1.153]
PIK3CB (110208219): phosphatidylinositol 4,5-bisphosphate 3-kinase catalytic subunit beta isoform isoform X1 [K00922; EC 2.7.1.153]
CTNNB1 (110209121): LOW QUALITY PROTEIN: catenin beta-1 [K02105]
PIK3R3 (110209293): phosphatidylinositol 3-kinase regulatory subunit gamma [K02649]
PIK3R1 (110216530): phosphatidylinositol 3-kinase regulatory subunit alpha isoform X1 [K02649]
PIK3R2 (110223395): phosphatidylinositol 3-kinase regulatory subunit beta [K02649]
GSK3B (110208073): glycogen synthase kinase-3 beta isoform X1 [K03083; EC 2.7.11.26]
VWF (110213728): von Willebrand factor [K03900]
FGA (110213694): fibrinogen alpha chain [K03903]
FGB (110213679): fibrinogen beta chain [K03904]
FGG (110213696): fibrinogen gamma chain isoform X1 [K03905]
C3 (110197414): complement C3 [K03990]
EGF (110218605): pro-epidermal growth factor isoform X1 [K04357]
PDGFA (110201572): platelet-derived growth factor subunit A isoform X1 [K04359]
EGFR (110204990): epidermal growth factor receptor isoform X1 [K04361; EC 2.7.10.1]
PDGFRA (110200158): platelet-derived growth factor receptor alpha [K04363; EC 2.7.10.1]
RAC1 (110193513): ras-related C3 botulinum toxin substrate 1 isoform X1 [K04392]
CDC42 (110206033): cell division control protein 42 homolog isoform X1 [K04393]
FLNA (110200343): filamin-A isoform X1 [K04437]
AKT2 (110202713): RAC-beta serine/threonine-protein kinase [K04456; EC 2.7.11.1]
AKT1 (110203042): LOW QUALITY PROTEIN: RAC-alpha serine/threonine-protein kinase [K04456; EC 2.7.11.1]
AKT3 (110205475): RAC-gamma serine/threonine-protein kinase isoform X1 [K04456; EC 2.7.11.1]
CCND1 (110197171): G1/S-specific cyclin-D1 [K04503]
THBS2 (110197976): LOW QUALITY PROTEIN: thrombospondin-2 [K04659]
THBS3 (110211956): thrombospondin-3 isoform X1 [K04659]
THBS4 (110216602): thrombospondin-4 [K04659]
COMP (110223419): cartilage oligomeric matrix protein [K04659]
ERBB2 (110215729): LOW QUALITY PROTEIN: receptor tyrosine-protein kinase erbB-2 [K05083; EC 2.7.10.1]
IGF1R (110192705): insulin-like growth factor 1 receptor [K05087; EC 2.7.10.1]
PDGFRB (110192821): platelet-derived growth factor receptor beta isoform X1 [K05089; EC 2.7.10.1]
110203184: FMS-like tyrosine kinase 1 [K05096; EC 2.7.10.1]
FLT1 (110215551): LOW QUALITY PROTEIN: vascular endothelial growth factor receptor 1 [K05096; EC 2.7.10.1]
FLT4 (110216702): vascular endothelial growth factor receptor 3 [K05097; EC 2.7.10.1]
KDR (110200147): LOW QUALITY PROTEIN: vascular endothelial growth factor receptor 2 [K05098; EC 2.7.10.1]
MET (110202946): hepatocyte growth factor receptor [K05099; EC 2.7.10.1]
VEGFA (110201281): vascular endothelial growth factor A [K05448]
VEGFC (110215985): vascular endothelial growth factor C [K05449]
VEGFD (110222446): vascular endothelial growth factor D [K05449]
PDGFC (110213688): platelet-derived growth factor C [K05450]
PDGFD (110214961): platelet-derived growth factor D isoform X1 [K05450]
IGF1 (110205653): insulin-like growth factor I isoform X1 [K05459]
HGF (110206952): hepatocyte growth factor isoform X1 [K05460]
LAMC1 (110206842): laminin subunit gamma-1 [K05635]
LAMB1 (110207016): laminin subunit beta-1 [K05636]
LAMA1 (110199966): LOW QUALITY PROTEIN: laminin subunit alpha-1 [K05637]
LAMA2 (110208858): laminin subunit alpha-2 isoform X1 [K05637]
CDH1 (110210266): LOW QUALITY PROTEIN: cadherin-1 [K05689]
110205635: actin, cytoplasmic 1-like [K05692]
110214034: LOW QUALITY PROTEIN: actin, cytoplasmic type 5-like [K05692]
ACTG1 (110218220): actin, cytoplasmic 2 [K05692]
ACTB (110223114): actin, cytoplasmic 1 [K05692]
ACTN4 (110202355): alpha-actinin-4 isoform X1 [K05699]
ACTN1 (110220704): alpha-actinin-1 isoform X1 [K05699]
VCL (110221420): vinculin isoform X1 [K05700]
SRC (110211455): proto-oncogene tyrosine-protein kinase Src isoform X1 [K05704; EC 2.7.10.2]
FN1 (110219415): fibronectin isoform X1 [K05717]
ITGAL (110223126): integrin alpha-L isoform X1 [K05718]
ITGB1 (110211245): integrin beta-1 isoform X1 [K05719]
PTK2 (110194600): focal adhesion kinase 1 isoform X1 [K05725; EC 2.7.10.2]
ARHGEF6 (110197717): rho guanine nucleotide exchange factor 6 isoform X1 [K05729]
PXN (110222837): paxillin isoform X1 [K05760]
COL1A1 (110215826): collagen alpha-1(I) chain [K06236]
COL1A2 (110217565): collagen alpha-2(I) chain [K06236]
COL4A5 (110194741): collagen alpha-5(IV) chain [K06237]
COL4A2 (110196697): collagen alpha-2(IV) chain [K06237]
COL4A1 (110196698): collagen alpha-1(IV) chain [K06237]
COL4A3 (110197222): LOW QUALITY PROTEIN: collagen alpha-3(IV) chain [K06237]
COL4A4 (110200243): collagen alpha-4(IV) chain [K06237]
COL6A3 (110198108): collagen alpha-3(VI) chain isoform X1 [K06238]
COL6A2 (110198828): collagen alpha-2(VI) chain isoform X1 [K06238]
COL6A1 (110198842): collagen alpha-1(VI) chain [K06238]
LOC110209064 (110209064): collagen alpha-4(VI) chain-like [K06238]
COL6A5 (110209065): LOW QUALITY PROTEIN: collagen alpha-5(VI) chain [K06238]
COL6A6 (110209067): collagen alpha-6(VI) chain isoform X1 [K06238]
LAMA3 (110195785): laminin subunit alpha-3 isoform X1 [K06240]
LAMA5 (110205178): LOW QUALITY PROTEIN: laminin subunit alpha-5 [K06240]
LAMA4 (110222892): laminin subunit alpha-4 isoform X1 [K06241]
LOC110216959 (110216959): laminin, beta 2 [K06243]
LAMB2 (110216962): laminin subunit beta-2 [K06243]
LAMB3 (110222728): laminin subunit beta-3 [K06244]
LAMB4 (110206931): LOW QUALITY PROTEIN: laminin subunit beta-4 [K06245]
LAMC2 (110206843): laminin subunit gamma-2 [K06246]
LAMC3 (110198932): laminin subunit gamma-3 [K06247]
CHAD (110198393): chondroadherin [K06248]
RELN (110206985): reelin isoform X1 [K06249; EC 3.4.21.-]
SPP1 (110209849): osteopontin [K06250]
VTN (110192294): vitronectin [K06251]
TNR (110196970): tenascin-R isoform X1 [K06252]
TNN (110197010): tenascin-N isoform X1 [K06252]
TNXB (110199313): tenascin-X isoform X1 [K06252]
TNC (110211363): LOW QUALITY PROTEIN: tenascin [K06252]
IBSP (110209873): bone sialoprotein 2 [K06253]
TLN2 (110195740): LOW QUALITY PROTEIN: talin-2 [K06271]
TLN1 (110201423): LOW QUALITY PROTEIN: talin-1 [K06271]
ILK (110200481): integrin-linked protein kinase [K06272; EC 2.7.11.1]
PARVB (110205896): beta-parvin isoform X1 [K06275]
PARVG (110205897): gamma-parvin isoform X1 [K06275]
PARVA (110218909): alpha-parvin isoform X1 [K06275]
LOC110220501 (110220501): integrin alpha-M-like isoform X1 [K06461]
ITGAX (110220453): LOW QUALITY PROTEIN: integrin alpha-X [K06462]
ITGB2 (110198845): integrin beta-2 isoform X1 [K06464]
ITGA2B (110215866): integrin alpha-IIb isoform X1 [K06476]
ITGA1 (110215414): integrin alpha-1 isoform X1 [K06480]
ITGA2 (110215432): integrin alpha-2 isoform X1 [K06481]
ITGA3 (110215841): integrin alpha-3 [K06482]
ITGA4 (110221680): integrin alpha-4 [K06483]
ITGA5 (110194038): integrin alpha-5 [K06484]
ITGA6 (110211575): integrin alpha-6 isoform X1 [K06485]
ICAM3 (110214170): intercellular adhesion molecule 3 isoform X1 [K06486]
ITGAV (110201716): integrin alpha-V [K06487]
LOC110214227 (110214227): intercellular adhesion molecule 1-like isoform X1 [K06490]
ITGB3 (110215904): integrin beta-3 [K06493]
ICAM2 (110219322): intercellular adhesion molecule 2 isoform X1 [K06523]
ITGAE (110193088): integrin alpha-E isoform X1 [K06524]
ITGB4 (110219298): LOW QUALITY PROTEIN: integrin beta-4 [K06525]
VCAM1 (110217531): LOW QUALITY PROTEIN: vascular cell adhesion protein 1 [K06527]
ICAM4 (110214230): LOW QUALITY PROTEIN: intercellular adhesion molecule 4 [K06581]
ITGA7 (110210894): LOW QUALITY PROTEIN: integrin alpha-7 [K06583]
ITGA8 (110209198): integrin alpha-8 isoform X1 [K06584]
ITGA9 (110203090): integrin alpha-9 [K06585]
ITGA10 (110219961): integrin alpha-10 isoform X1 [K06586]
ITGA11 (110205706): integrin alpha-11 isoform X1 [K06587]
ITGB5 (110208137): integrin beta-5 [K06588]
ITGB6 (110220737): integrin beta-6 [K06589]
ITGB7 (110194074): LOW QUALITY PROTEIN: integrin beta-7 [K06590]
ITGB8 (110213049): integrin beta-8 isoform X1 [K06591]
110220458: LOW QUALITY PROTEIN: integrin alpha-D-like [K06594]
MADCAM1 (110223337): LOW QUALITY PROTEIN: mucosal addressin cell adhesion molecule 1 [K06779]
NPNT (110199794): nephronectin isoform X1 [K06824]
FBN1 (110201328): fibrillin 1 [K06825]
MTOR (110199207): LOW QUALITY PROTEIN: serine/threonine-protein kinase mTOR [K07203; EC 2.7.11.1]
RAC2 (110205748): ras-related C3 botulinum toxin substrate 2 [K07860]
RAC3 (110218260): ras-related C3 botulinum toxin substrate 3 isoform X1 [K07861]
COL9A3 (110205189): collagen alpha-3(IX) chain isoform X1 [K08131]
COL9A2 (110206299): collagen alpha-2(IX) chain [K08131]
COL9A1 (110217679): collagen alpha-1(IX) chain [K08131]
CCND2 (110218698): G1/S-specific cyclin-D2 [K10151]
CCND3 (110203289): G1/S-specific cyclin-D3 isoform X1 [K10152]
TGFB1 (110202366): transforming growth factor beta-1 [K13375]
THBS1 (110202873): thrombospondin-1 [K16857]
VEGFB (110195533): vascular endothelial growth factor B isoform X1 [K16858]
PGF (110208321): placenta growth factor [K16859]
FERMT1 (110207819): fermitin family homolog 1 [K17082]
FERMT2 (110199872): fermitin family homolog 2 isoform X1 [K17083]
FERMT3 (110195529): fermitin family homolog 3 [K17084]
PDGFB (110205795): platelet-derived growth factor subunit B isoform X1 [K17386]
COL2A1 (110201505): collagen alpha-1(II) chain [K19719]
NCK2 (110209420): NCK adaptor protein 2 [K19862]
DMP1 (110209648): dentin matrix acidic phosphoprotein 1 [K23328]
LIMS2 (110194663): LIM and senescent cell antigen-like-containing domain protein 2 isoform X1 [K23354]
LIMS1 (110203065): LIM and senescent cell antigen-like-containing domain protein 1 isoform X1 [K23354]
FRAS1 (110209733): LOW QUALITY PROTEIN: extracellular matrix protein FRAS1 [K23379]
FREM1 (110196479): LOW QUALITY PROTEIN: FRAS1-related extracellular matrix protein 1 [K23380]
FREM2 (110196641): LOW QUALITY PROTEIN: FRAS1-related extracellular matrix protein 2 [K23380]
DSPP (110209649): dentin sialophosphoprotein [K23573]
FLNB (110195967): filamin-B isoform X1 [K27392]

The pathway described above: Integrin signaling - Phascolarctos cinereus (koala)
KEGG pathway pcw04518
